Riboflavin biosynthesis in Chloropicon primus

Class: Cofactor biosynthesis. Proteins placed by automatic annotation (unreviewed entries).

Sub-pathway: 5-amino-6-(D-ribitylamino)uracil from GTP
Step 1 of 4: GTP cyclohydrolase II (EC 3.5.4.25). Genes: A3770_02p16350 (A0A5B8MFD2)
  GTP + 4 H2O = 2,5-diamino-6-hydroxy-4-(5-phosphoribosylamino)-pyrimidine + formate + 2 phosphate + 3 H(+) [RHEA:23704]

Sub-pathway: riboflavin from 2-hydroxy-3-oxobutyl phosphate and 5-amino-6-(D-ribitylamino)uracil
Step 1 of 2: 6,7-dimethyl-8-ribityllumazine synthase (EC 2.5.1.78). Genes: A3770_16p76410 (A0A5B8MX40)
  (2S)-2-hydroxy-3-oxobutyl phosphate + 5-amino-6-(D-ribitylamino)uracil = 6,7-dimethyl-8-(1-D-ribityl)lumazine + phosphate + 2 H2O + H(+) [RHEA:26152]

Not placed at a step:
Other members. Genes: A3770_01p09210 (A0A5B8MDB4), A3770_02p18610 (A0A5B8MFZ3)
